# Other glycan degradation - Epinephelus fuscoguttatus (brown-marbled grouper)
KEGG pathway efo00511
Organism: Epinephelus fuscoguttatus (brown-marbled grouper) (Eukaryotes > Animals > Fishes > other Teleostei)
Genes are placed on KEGG's reference pathway by orthology. The organism may not use every step.
Class: Metabolism > Glycan biosynthesis and metabolism

Genes:
  neu1 (125904526): sialidase-1 isoform X1 [K01186; EC 3.2.1.18]
  man2c1 (125887466): alpha-mannosidase [K01191; EC 3.2.1.24]
  manba (125900839): beta-mannosidase [K01192; EC 3.2.1.25]
  gba1 (125892582): lysosomal acid glucosylceramidase [K01201; EC 3.2.1.45]
  125905098: tissue alpha-L-fucosidase-like [K01206; EC 3.2.1.51]
  engase (125878824): mannosyl-glycoprotein endo-beta-N-acetylglucosaminidase [K01227; EC 3.2.1.96]
  aga (125894042): N4-(beta-N-acetylglucosaminyl)-L-asparaginase [K01444; EC 3.5.1.26]
  glb1 (125884362): beta-galactosidase [K12309; EC 3.2.1.23]
  man2b1 (125885990): lysosomal alpha-mannosidase [K12311; EC 3.2.1.24]
  man2b2 (125883485): epididymis-specific alpha-mannosidase [K12312; EC 3.2.1.24]
  125885776: sialidase-2/3/4 [K12357; EC 3.2.1.18]
  neu4 (125888846): sialidase-4 [K12357; EC 3.2.1.18]
  125898340: sialidase-2/3/4 [K12357; EC 3.2.1.18]
  hexb (125878647): beta-hexosaminidase subunit beta isoform X1 [K12373; EC 3.2.1.52]
  hexa (125887095): beta-hexosaminidase subunit alpha [K12373; EC 3.2.1.52]
  hexd (125881216): hexosaminidase [K14459; EC 3.2.1.52]
  gba2 (125884144): non-lysosomal glucosylceramidase [K17108; EC 3.2.1.45]
